Organism: Chenopodium quinoa
Source: MapMan bin assignment (MapMan store resource 546)

Genes assigned to this bin (6):
aur62018169-ra, aur62021590-ra, aur62024968-ra, aur62042429-ra, aur62007936-ra, aur62008502-ra

MapMan bin: Carbohydrate metabolism > nucleotide sugar biosynthesis > UDP-D-glucuronic acid biosynthesis > UDP-D-glucose 6-dehydrogenase
Identifier: 3.13.3.1
Parent bin: Carbohydrate metabolism > nucleotide sugar biosynthesis > UDP-D-glucuronic acid biosynthesis
